Organism: Blastomyces gilchristii SLH14081. Proteins placed by automatic annotation (unreviewed entries).

Sub-pathway: sulfite from sulfate
Step 1 of 3: sulfate adenylyltransferase (EC 2.7.7.4); adenylyl-sulfate kinase (EC 2.7.1.25). Genes: MET3 (BDBG_06702, A0A179UV60)
  sulfate + ATP + H(+) = adenosine 5'-phosphosulfate + diphosphate [RHEA:18133]
  adenosine 5'-phosphosulfate + ATP = 3'-phosphoadenylyl sulfate + ADP + H(+) [RHEA:24152]
Step 2 of 3: adenylyl-sulfate kinase (EC 2.7.1.25). Genes: BDBG_00229 (A0A179UAG5)
  adenosine 5'-phosphosulfate + ATP = 3'-phosphoadenylyl sulfate + ADP + H(+) [RHEA:24152]

Pathway: hydrogen sulfide biosynthesis (sulfur metabolism) in Blastomyces gilchristii SLH14081.
